# Solute transport > carrier-mediated transport > OPT family > iron chelator transporter (YSL)

Organism: Cardamine hirsuta
Source: MapMan bin assignment (PLAZA 5.0)

Genes assigned to this bin (8):
- CARHR037980
- CARHR057590
- CARHR092980
- CARHR148210
- CARHR189040
- CARHR213380
- CARHR231520
- CARHR266690

Identifier: 24.2.10.1
Parent bin: Solute transport > carrier-mediated transport > OPT family
